MapMan bin: RNA processing > pre-mRNA splicing > U2-type-intron-specific major spliceosome > U2 small nuclear ribonucleoprotein particle (snRNP) > pre-mRNA splicing factor (SPF31)
Species: Citrus clementina
Database: MapMan bin assignment (PLAZA 5.0)
Identifier: 16.2.1.2.7
Parent bin: RNA processing > pre-mRNA splicing > U2-type-intron-specific major spliceosome > U2 small nuclear ribonucleoprotein particle (snRNP)

Genes assigned to this bin (1):
- LOC18035104 (dnaJ homolog subfamily C member 8)
